Organism: Secale cereale
Source: MapMan bin assignment (PLAZA 5.0)

Genes assigned to this bin (11):
GWHGASIY017654, GWHGASIY018377, GWHGASIY024021, GWHGASIY026581, GWHGASIY030477, GWHGASIY030634, GWHGASIY031159, GWHGASIY031165, GWHGASIY031516, GWHGASIY033587, GWHGASIY043238

MapMan bin: Chromatin organisation > DNA methylation > RNA-directed DNA methylation (RdDM) pathway > de novo DNA methylase (DRM)
Identifier: 12.5.1.11
Parent bin: Chromatin organisation > DNA methylation > RNA-directed DNA methylation (RdDM) pathway
